Vitamins and Cofactor Biosynthesis in Fructobacillus ficulneus JCM 12225
Subsystem of EMBL GEMs Fructobacillus ficulneus JCM 12225, a genome-scale metabolic model of Fructobacillus ficulneus JCM 12225. It holds 4 reactions and 2 genes.
The model file names no subsystems; reactions are grouped by the subsystem or pathway that their identifiers have in BiGG, VMH, KEGG or MetaCyc, so a group may be only a fragment of its pathway.

1. Hydroxymethylpyrimidine kinase (CTP)
   4-Amino-5-hydroxymethyl-2-methylpyrimidine + CTP → 4-Amino-2-methyl-5-phosphomethylpyrimidine + CDP + H+  (cytosol)
   Genes: WP_061993589.1

2. Hydroxymethylpyrimidine kinase (UTP)
   4-Amino-5-hydroxymethyl-2-methylpyrimidine + UTP → 4-Amino-2-methyl-5-phosphomethylpyrimidine + H+ + UDP  (cytosol)
   Genes: WP_061993589.1

3. Hydroxymethylpyrimidine kinase (GTP)
   4-Amino-5-hydroxymethyl-2-methylpyrimidine + GTP → 4-Amino-2-methyl-5-phosphomethylpyrimidine + GDP + H+  (cytosol)
   Genes: WP_061993589.1

4. Phosphopantothenate-cysteine ligase, EC 6.3.2.5
   D-4'-Phosphopantothenate + CTP + L-Cysteine → N-((R)-4-Phosphopantothenoyl)-L-cysteine + CDP + H+ + Phosphate  (cytosol)
   Genes: WP_061993757.1

Genes: WP_061993589.1, WP_061993757.1